Clusters of the STRING functional association network
Organism: Phaseolus vulgaris

Mostly uncharacterized, incl. 2,4-dienoyl-CoA reductase (NADPH) activity, and NatB complex: V7ADX2_PHAVU, V7AGM6_PHAVU, V7ANK9_PHAVU, V7AUY4_PHAVU, V7AW54_PHAVU, V7B880_PHAVU, V7B8L8_PHAVU, V7BHL2_PHAVU, V7BPI0_PHAVU, V7BQ39_PHAVU, V7BX63_PHAVU, V7C0B4_PHAVU, V7C2V3_PHAVU, V7C3B4_PHAVU, V7C8E4_PHAVU, V7CFV5_PHAVU, V7CMN7_PHAVU, V7CPS2_PHAVU, V7CPW9_PHAVU, V7CQZ7_PHAVU, V7CYS5_PHAVU
Mostly uncharacterized, incl. NatB complex, and RPM1-interacting protein 4/NOI4: V7ADX2_PHAVU, V7AGM6_PHAVU, V7ANK9_PHAVU, V7AW54_PHAVU, V7B880_PHAVU, V7BHL2_PHAVU, V7BPI0_PHAVU, V7BQ39_PHAVU, V7BX63_PHAVU, V7C3B4_PHAVU, V7C8E4_PHAVU, V7CMN7_PHAVU, V7CPS2_PHAVU, V7CPW9_PHAVU, V7CQZ7_PHAVU, V7CYS5_PHAVU
Mixed, incl. RPM1-interacting protein 4/NOI4, and DESIGUAL/Modifying wall lignin-1/2: V7B880_PHAVU, V7BHL2_PHAVU, V7CMN7_PHAVU, V7CPW9_PHAVU, V7CQZ7_PHAVU
Mitochondrial RNA 3-end processing, and Beta-lactamase superfamily domain: V7AET5_PHAVU, V7B718_PHAVU, V7BZ72_PHAVU, V7BZY1_PHAVU, V7C0V9_PHAVU, V7C8G3_PHAVU, V7CEE4_PHAVU, V7CIH5_PHAVU, V7CWX0_PHAVU, V7CY82_PHAVU
Mixed, incl. Endoplasmic reticulum localization, and 1,3-beta-D-glucan synthase complex: V7ANK9_PHAVU, V7AW54_PHAVU, V7C3B4_PHAVU, V7CPS2_PHAVU, V7CYS5_PHAVU
Mitochondrial RNA 3-end processing: V7BZ72_PHAVU, V7C0V9_PHAVU, V7CIH5_PHAVU, V7CWX0_PHAVU, V7CY82_PHAVU
Mixed, incl. FR47-like protein, and Negative cofactor 2 complex: V7ADU8_PHAVU, V7BSM2_PHAVU, V7C8R9_PHAVU, V7CCB4_PHAVU, V7CJN7_PHAVU, V7CTF7_PHAVU
Mixed, incl. Uncharacterized GPI-anchored protein At1g61900-lke, and GPI-anchored protein At5g19230-like: V7AE18_PHAVU, V7B7R8_PHAVU, V7BBF2_PHAVU, V7BP40_PHAVU, V7BS98_PHAVU, V7CFW8_PHAVU
Mostly uncharacterized, incl. GPI-anchored protein LORELEI-like, and Uncharacterized GPI-anchored protein At1g61900-lke: V7AGE2_PHAVU, V7AGR8_PHAVU, V7AH03_PHAVU, V7AS25_PHAVU, V7AV79_PHAVU, V7B402_PHAVU, V7B622_PHAVU, V7BGK6_PHAVU, V7BHJ7_PHAVU, V7BPA4_PHAVU, V7C0K6_PHAVU, V7C3H6_PHAVU
Mixed, incl. GPI-anchored protein LORELEI-like, and Uncharacterized GPI-anchored protein At1g61900-lke: V7AGE2_PHAVU, V7AGR8_PHAVU, V7AH03_PHAVU, V7BGK6_PHAVU, V7BHJ7_PHAVU, V7C0K6_PHAVU
Mixed, incl. Domain of unknown function DUF569, and Linoleate 9S-lipoxygenase activity: V7AS25_PHAVU, V7AV79_PHAVU, V7B402_PHAVU, V7B622_PHAVU, V7BPA4_PHAVU, V7C3H6_PHAVU
Mixed, incl. NatB complex, and NAC domain-containing protein SOG1-like: V7B9V9_PHAVU, V7BAC6_PHAVU, V7BJK3_PHAVU, V7CUD5_PHAVU, V7CW79_PHAVU
Mixed, incl. Domain of unknown function DUF569, and Protein of unknown function DUF677: V7BTH2_PHAVU, V7BUX1_PHAVU, V7BWR2_PHAVU, V7BZ08_PHAVU, V7C1N1_PHAVU, V7CFH3_PHAVU
Beta-lactamase superfamily domain, and DNA catabolic process, endonucleolytic: V7AET5_PHAVU, V7B718_PHAVU, V7BZY1_PHAVU, V7C8G3_PHAVU, V7CEE4_PHAVU
Mixed, incl. Small auxin-up RNA, and F-box protein AUF1-like: Q93XA6_PHAVU, V7AE13_PHAVU, V7AHA1_PHAVU, V7AHA2_PHAVU, V7AI13_PHAVU, V7AQG0_PHAVU, V7AVX9_PHAVU, V7B9K8_PHAVU, V7BI82_PHAVU, V7BJJ1_PHAVU, V7BKU7_PHAVU, V7BPM4_PHAVU, V7BVC1_PHAVU, V7BVF7_PHAVU, V7BWE8_PHAVU, V7C3C3_PHAVU, V7C9E5_PHAVU, V7CG21_PHAVU, V7CSQ9_PHAVU, V7CT32_PHAVU
Mixed, incl. F-box protein AUF1-like, and Cortical endoplasmic reticulum: Q93XA6_PHAVU, V7AHA1_PHAVU, V7AHA2_PHAVU, V7AI13_PHAVU, V7AQG0_PHAVU, V7BI82_PHAVU, V7BKU7_PHAVU, V7BPM4_PHAVU, V7C9E5_PHAVU, V7CSQ9_PHAVU
Mixed, incl. Cortical endoplasmic reticulum, and Response to freezing: V7AHA2_PHAVU, V7AI13_PHAVU, V7BI82_PHAVU, V7C9E5_PHAVU, V7CSQ9_PHAVU
Mixed, incl. RPM1-interacting protein 4/NOI4, and DESIGUAL/Modifying wall lignin-1/2: V7AE13_PHAVU, V7AVX9_PHAVU, V7B9K8_PHAVU, V7BVC1_PHAVU, V7BWE8_PHAVU, V7CT32_PHAVU
Mixed, incl. Root cap, and Uncharacterized membrane protein At3g27390-like: V7AUK0_PHAVU, V7BNC1_PHAVU, V7BU98_PHAVU, V7C5W3_PHAVU, V7CCK8_PHAVU, V7CNT9_PHAVU
Mostly uncharacterized, incl. Gastrulation, and Negative cofactor 2 complex: V7ADJ6_PHAVU, V7AHW9_PHAVU, V7AL61_PHAVU, V7AM76_PHAVU, V7ATV5_PHAVU, V7AZY1_PHAVU, V7BLG6_PHAVU, V7CAG8_PHAVU, V7CF35_PHAVU, V7CHK3_PHAVU, V7CJL9_PHAVU
Mixed, incl. Negative cofactor 2 complex, and PADRE domain: V7AHW9_PHAVU, V7AM76_PHAVU, V7AZY1_PHAVU, V7CAG8_PHAVU, V7CJL9_PHAVU
Mixed, incl. Small auxin-up RNA, and AT-hook motif nuclear-localized protein 15-29: V7AEN4_PHAVU, V7AEQ3_PHAVU, V7AKG8_PHAVU, V7AQC2_PHAVU, V7AQF4_PHAVU, V7ATJ4_PHAVU, V7AY20_PHAVU, V7B2M3_PHAVU, V7B8N5_PHAVU, V7B8U3_PHAVU, V7BA21_PHAVU, V7BD04_PHAVU, V7BGK9_PHAVU, V7BGN8_PHAVU, V7BJJ7_PHAVU, V7BJK9_PHAVU, V7BJP8_PHAVU, V7BKT4_PHAVU, V7BN54_PHAVU, V7BN88_PHAVU, V7BQG4_PHAVU, V7BSP1_PHAVU, V7BVJ7_PHAVU, V7BY90_PHAVU, V7BYC1_PHAVU, V7BZG6_PHAVU, V7C3D4_PHAVU, V7C3D8_PHAVU, V7C9L6_PHAVU, V7CB43_PHAVU, V7CBX7_PHAVU, V7CK68_PHAVU, V7CKD4_PHAVU, V7CPK2_PHAVU, V7CSU4_PHAVU, V7CV64_PHAVU, V7CVB7_PHAVU, V7CX00_PHAVU, V7CYU5_PHAVU, V7CZX8_PHAVU, V7D0Y5_PHAVU
Mixed, incl. AT-hook motif nuclear-localized protein 15-29, and Small auxin-up RNA: V7AEN4_PHAVU, V7AKG8_PHAVU, V7AQC2_PHAVU, V7AQF4_PHAVU, V7ATJ4_PHAVU, V7AY20_PHAVU, V7B2M3_PHAVU, V7B8U3_PHAVU, V7BA21_PHAVU, V7BD04_PHAVU, V7BGK9_PHAVU, V7BGN8_PHAVU, V7BJJ7_PHAVU, V7BJK9_PHAVU, V7BJP8_PHAVU, V7BKT4_PHAVU, V7BN54_PHAVU, V7BN88_PHAVU, V7BSP1_PHAVU, V7BVJ7_PHAVU, V7BY90_PHAVU, V7BYC1_PHAVU, V7BZG6_PHAVU, V7C3D4_PHAVU, V7C3D8_PHAVU, V7C9L6_PHAVU, V7CB43_PHAVU, V7CBX7_PHAVU, V7CK68_PHAVU, V7CPK2_PHAVU, V7CSU4_PHAVU, V7CVB7_PHAVU, V7CX00_PHAVU, V7CYU5_PHAVU, V7CZX8_PHAVU
Mostly uncharacterized, incl. AT-hook motif nuclear-localized protein 15-29, and GRAS domain family: V7AEN4_PHAVU, V7AKG8_PHAVU, V7AQC2_PHAVU, V7AQF4_PHAVU, V7ATJ4_PHAVU, V7AY20_PHAVU, V7B2M3_PHAVU, V7B8U3_PHAVU, V7BA21_PHAVU, V7BD04_PHAVU, V7BGK9_PHAVU, V7BGN8_PHAVU, V7BJK9_PHAVU, V7BKT4_PHAVU, V7BN54_PHAVU, V7BN88_PHAVU, V7BSP1_PHAVU, V7BVJ7_PHAVU, V7BYC1_PHAVU, V7BZG6_PHAVU, V7C3D4_PHAVU, V7C3D8_PHAVU, V7C9L6_PHAVU, V7CBX7_PHAVU, V7CPK2_PHAVU, V7CSU4_PHAVU, V7CVB7_PHAVU, V7CX00_PHAVU, V7CYU5_PHAVU, V7CZX8_PHAVU
Mostly uncharacterized, incl. AT-hook motif nuclear-localized protein 15-29, and Cupin: V7AEN4_PHAVU, V7AKG8_PHAVU, V7AQC2_PHAVU, V7ATJ4_PHAVU, V7B8U3_PHAVU, V7BD04_PHAVU, V7BGK9_PHAVU, V7BGN8_PHAVU, V7BJK9_PHAVU, V7BKT4_PHAVU, V7BN54_PHAVU, V7BN88_PHAVU, V7BSP1_PHAVU, V7BVJ7_PHAVU, V7BYC1_PHAVU, V7BZG6_PHAVU, V7C3D4_PHAVU, V7C9L6_PHAVU, V7CBX7_PHAVU, V7CSU4_PHAVU, V7CVB7_PHAVU, V7CX00_PHAVU, V7CZX8_PHAVU
Mixed, incl. Pectate lyase superfamily protein, and AT-hook motif nuclear-localized protein 15-29: V7AEN4_PHAVU, V7AKG8_PHAVU, V7AQC2_PHAVU, V7BGK9_PHAVU, V7BJK9_PHAVU, V7BN54_PHAVU, V7BN88_PHAVU, V7BSP1_PHAVU, V7BVJ7_PHAVU, V7BYC1_PHAVU, V7C3D4_PHAVU, V7C9L6_PHAVU, V7CSU4_PHAVU, V7CVB7_PHAVU, V7CZX8_PHAVU
Mixed, incl. Endocytic vesicle membrane, and AT-hook motif nuclear-localized protein 15-29: V7BGK9_PHAVU, V7BN88_PHAVU, V7BVJ7_PHAVU, V7C9L6_PHAVU, V7CSU4_PHAVU
Mixed, incl. Pectate lyase superfamily protein, and RPM1-interacting protein 4/NOI4: V7AKG8_PHAVU, V7AQC2_PHAVU, V7BJK9_PHAVU, V7BN54_PHAVU, V7BSP1_PHAVU, V7BYC1_PHAVU, V7CZX8_PHAVU
Mixed, incl. Cupin, and Protein of unknown function (DUF1677): V7ATJ4_PHAVU, V7B8U3_PHAVU, V7BD04_PHAVU, V7BGN8_PHAVU, V7BKT4_PHAVU, V7BZG6_PHAVU, V7CBX7_PHAVU, V7CX00_PHAVU
Mixed, incl. Protein of unknown function DUF868, plant, and F-box domain: V7AQF4_PHAVU, V7AY20_PHAVU, V7B2M3_PHAVU, V7BA21_PHAVU, V7C3D8_PHAVU, V7CPK2_PHAVU, V7CYU5_PHAVU
Mixed, incl. Ovate protein family, and AT-hook motif nuclear-localized protein 15-29: V7BJJ7_PHAVU, V7BJP8_PHAVU, V7BY90_PHAVU, V7CB43_PHAVU, V7CK68_PHAVU
Mixed, incl. dGTP catabolic process, and Three-prime repair exonuclease 1/2: V7AXY3_PHAVU, V7BAL2_PHAVU, V7C2F4_PHAVU, V7CIK4_PHAVU, V7D104_PHAVU
Mostly uncharacterized, incl. Tapetum determinant 1, and CASP-like protein 5: T2DPD5_PHAVU, V7ADC7_PHAVU, V7ADV3_PHAVU, V7AFE1_PHAVU, V7AFX4_PHAVU, V7AJL6_PHAVU, V7AJW6_PHAVU, V7AKA3_PHAVU, V7AQW0_PHAVU, V7ARE7_PHAVU, V7AVA2_PHAVU, V7AW39_PHAVU, V7B4M2_PHAVU, V7BFM5_PHAVU, V7BGS2_PHAVU, V7BJ35_PHAVU, V7BLC6_PHAVU, V7BM66_PHAVU, V7BMN2_PHAVU, V7BNK2_PHAVU, V7BP34_PHAVU, V7BUB3_PHAVU, V7BV05_PHAVU, V7BXJ8_PHAVU, V7C025_PHAVU, V7C7A4_PHAVU, V7CDV2_PHAVU, V7CP55_PHAVU, V7CST8_PHAVU, V7CSX1_PHAVU, V7CZY6_PHAVU
Mixed, incl. Tapetum determinant 1, and CASP-like protein 5: T2DPD5_PHAVU, V7ADV3_PHAVU, V7AFX4_PHAVU, V7AJW6_PHAVU, V7AKA3_PHAVU, V7ARE7_PHAVU, V7AVA2_PHAVU, V7AW39_PHAVU, V7B4M2_PHAVU, V7BFM5_PHAVU, V7BGS2_PHAVU, V7BJ35_PHAVU, V7BLC6_PHAVU, V7BMN2_PHAVU, V7BNK2_PHAVU, V7BP34_PHAVU, V7BUB3_PHAVU, V7BV05_PHAVU, V7BXJ8_PHAVU, V7C025_PHAVU, V7C7A4_PHAVU, V7CP55_PHAVU, V7CST8_PHAVU, V7CSX1_PHAVU
Mixed, incl. CASP-like protein 5, and Tapetum determinant 1: T2DPD5_PHAVU, V7AFX4_PHAVU, V7AKA3_PHAVU, V7ARE7_PHAVU, V7B4M2_PHAVU, V7BFM5_PHAVU, V7BGS2_PHAVU, V7BJ35_PHAVU, V7BLC6_PHAVU, V7BP34_PHAVU, V7BUB3_PHAVU, V7BV05_PHAVU, V7BXJ8_PHAVU, V7C025_PHAVU, V7C7A4_PHAVU, V7CST8_PHAVU, V7CSX1_PHAVU
Mixed, incl. CASP-like protein 5, and Hydroxycinnamoyltransferase activity: T2DPD5_PHAVU, V7AFX4_PHAVU, V7AKA3_PHAVU, V7ARE7_PHAVU, V7BGS2_PHAVU, V7BLC6_PHAVU, V7BP34_PHAVU, V7BUB3_PHAVU, V7BV05_PHAVU, V7BXJ8_PHAVU, V7C025_PHAVU, V7CST8_PHAVU
Mixed, incl. CASP-like protein 5, and Protein MIZU-KUSSEI 1-like, plant: T2DPD5_PHAVU, V7AKA3_PHAVU, V7BLC6_PHAVU, V7BUB3_PHAVU, V7BXJ8_PHAVU, V7CST8_PHAVU
Mixed, incl. Tapetum determinant 1, and Protein of unknown function DUF868, plant: V7B4M2_PHAVU, V7BFM5_PHAVU, V7BJ35_PHAVU, V7C7A4_PHAVU, V7CSX1_PHAVU
Mixed, incl. Protein MIZU-KUSSEI 1-like, plant, and Tapetum determinant 1: V7ADV3_PHAVU, V7AJW6_PHAVU, V7AVA2_PHAVU, V7BNK2_PHAVU, V7CP55_PHAVU
Mixed, incl. Wound-induced protein WI12, and Glycosyl transferase family 2: V7ADC7_PHAVU, V7AFE1_PHAVU, V7AJL6_PHAVU, V7AQW0_PHAVU, V7BM66_PHAVU, V7CDV2_PHAVU, V7CZY6_PHAVU
